# Toll-like receptor signaling pathway - Glycine max (soybean)
KEGG pathway gmx04620
Organism: Glycine max (soybean) (Eukaryotes > Plants > Eudicots > Pea family)
Derived from the reference map by orthology, which does not show that the pathway is active here.
Class: Organismal Systems > Immune system

Specific families of pattern recognition receptors are responsible for detecting microbial pathogens and generating innate immune responses. Toll-like receptors (TLRs) are membrane-bound receptors identified as homologs of Toll in Drosophila. Mammalian TLRs are expressed on innate immune cells, such as macrophages and dendritic cells, and respond to the membrane components of Gram-positive or Gram-negative bacteria. Pathogen recognition by TLRs provokes rapid activation of innate immunity by inducing production of proinflammatory cytokines and upregulation of costimulatory molecules. TLR signaling pathways are separated into two groups: a MyD88-dependent pathway that leads to the production of proinflammatory cytokines with quick activation of NF-{kappa}B and MAPK, and a MyD88-independent pathway associated with the induction of IFN-beta and IFN-inducible genes, and maturation of dendritic cells with slow activation of NF-{kappa}B and MAPK.

Interactions and regulation (reference wiring, genes placed by orthology):
100786284 [MAP2K1]/100792457 [MAP2K1] phosphorylates 100786314 [ERK]/100802929 [ERK].

Genes:
100786284: mitogen-activated protein kinase kinase 6 [K04368; EC 2.7.12.2]
100792457: mitogen-activated protein kinase kinase 6 [K04368; EC 2.7.12.2]
100786314: mitogen-activated protein kinase 13 [K04371; EC 2.7.11.24]
100802929: uncharacterized protein LOC100802929 [K04371; EC 2.7.11.24]
100499696: uncharacterized protein LOC100499696 [K04392]
100527158: Rho-related protein [K04392]
100527464: ROP GTPase family protein [K04392]
100791566: Rho-related GTPase [K04392]
100794287: rac-like GTP-binding protein RAC2 isoform X1 [K04392]
100798550: uncharacterized protein LOC100798550 [K04392]
100801284: rac-like GTP-binding protein RHO1 [K04392]
100803222: rac-like GTP-binding protein ARAC7 isoform X1 [K04392]
100805035: rac-like GTP-binding protein RAC1-like [K04392]
100805460: rac-like GTP-binding protein RAC13 [K04392]
